Gut microbiome atlas model msp_0326: Glycine, serine and threonine metabolism
Organism: unclassified Alistipes (metagenomic species pangenome msp_0326)
19 reactions.
The model file names no subsystems; reactions are grouped by the subsystem or pathway that their identifiers have in BiGG, VMH, KEGG or MetaCyc, so a group may be only a fragment of its pathway.

- CoA + L-2-Amino-acetoacetate -> Acetyl-CoA + Glycine in the cytosol. Succinyl-CoA:glycine C-succinyl-transferase(decarboxylating) (EC 2.3.1.29, 2.3.1.37), no gene assigned.
- Glyoxalate + L-Serine <-> Glycine + Hydroxypyruvate in the cytosol. L-Serine:glyoxylate aminotransferase (EC 2.6.1.45), no gene assigned.
- H2O + Glycine + 5-10-Methylenetetrahydrofolate <-> L-Serine + Tetrahydrofolate in the cytosol. 5,10-Methylenetetrahydrofolate:glycine hydroxymethyltransferase (EC 2.1.2.1), no gene assigned.
- L-Serine -> NH3 + Pyruvate in the cytosol. L-serine ammonia-lyase (EC 4.2.1.13, 4.3.1.15, 4.3.1.17, 4.3.1.19), no gene assigned.
- Pyruvate + L-Serine <-> L-Alanine + Hydroxypyruvate in the cytosol. L-Serine:pyruvate aminotransferase (EC 2.6.1.51), no gene assigned.
- L-Serine + Indoleglycerol phosphate -> H2O + L-Tryptophan + Glyceraldehyde3-phosphate in the cytosol. L-Serine hydro-lyase (adding indoleglycerol-phosphate) (EC 4.2.1.20), no gene assigned.
- L-Serine + CDP-diacylglycerol -> CMP + H+ + ps_BS in the cytosol. CDPdiacylglycerol:L-serine 3-O-phosphatidyltransferase (EC 2.7.8.8), no gene assigned.
- Tetrahydrofolate + S-Aminomethyldihydrolipoylprotein <-> NH3 + 5-10-Methylenetetrahydrofolate + Dihydrolipolprotein in the cytosol. S-aminomethyldihydrolipoylprotein:(6S)-tetrahydrofolate (EC 2.1.2.10), no gene assigned.
- NAD + Dihydrolipolprotein <-> NADH + H+ + Lipoylprotein in the cytosol. dihydrolipoylprotein:NAD+ oxidoreductase (EC 1.8.1.4), no gene assigned.
- Glycine + H+ + Lipoylprotein -> CO2 + S-Aminomethyldihydrolipoylprotein in the cytosol. glycine:lipoylprotein oxidoreductase (decarboxylating and (EC 1.4.4.2), no gene assigned.
- ATP + L-Aspartate + H+ <-> ADP + 4-Phospho-L-aspartate in the cytosol. ATP:L-aspartate 4-phosphotransferase (EC 2.7.2.4), no gene assigned.
- NADP + Phosphate + L-Aspartate4-semialdehyde <-> NADPH + 4-Phospho-L-aspartate in the cytosol. L-Aspartate-4-semialdehyde:NADP+ oxidoreductase (phosphorylating) (EC 1.2.1.11), no gene assigned.
- H2O + phosphoserine -> Phosphate + L-Serine + H+ in the cytosol. L-O-Phosphoserine phosphohydrolase (EC 3.1.3.3), no gene assigned.
- NADPH + H+ + L-Aspartate4-semialdehyde -> NADP + L-Homoserine in the cytosol. L-Homoserine:NADP+ oxidoreductase (EC 1.1.1.3), no gene assigned.
- ATP + L-Homoserine -> ADP + O-Phospho-L-homoserine in the cytosol. ATP:L-homoserine O-phosphotransferase (EC 2.7.1.39), no gene assigned.
- H2O + O-Phospho-L-homoserine -> Phosphate + H+ + L-Threonine in the cytosol. O-Phospho-L-homoserine phospho-lyase (adding water) (EC 4.2.3.1, 4.2.99.2), no gene assigned.
- 2-Oxoglutarate + phosphoserine <-> L-Glutamate + 3-Phosphonooxypyruvate in the cytosol. 3-Phosphoserine:2-oxoglutarate aminotransferase (EC 2.6.1.52), no gene assigned.
- NADH + H+ + 3-Phosphonooxypyruvate -> NAD + 3-Phosphoglycerate in the cytosol. 3-Phospho-D-glycerate:NAD+ 2-oxidoreductase (EC 1.1.1.95), no gene assigned.
- H+ + L-2,4-Diaminobutyrate -> CO2 + 1,3-Propanediamine in the cytosol. L-2,4-diaminobutanoate carboxy-lyase (EC 4.1.1.86), no gene assigned.